MapMan bin: Vesicle trafficking > endocytic trafficking > ESCRT-mediated sorting > ESCRT-III complex > component VPS2/CHMP2
Species: Lotus japonicus
Database: MapMan bin assignment (MapMan store resource 543)
Identifier: 22.3.1.3.3
Parent bin: Vesicle trafficking > endocytic trafficking > ESCRT-mediated sorting > ESCRT-III complex

Genes assigned to this bin (4):
lotjagi1g1v0707200 lotjagi3g1v0416300 lotjagi6g1v0213700 lotjagi6g1v0226900
